Organism: Setaria italica
Source: PlantRegMap
Method: promoter scan with the factor's binding motif, no further support

Genes with the motif in their promoter (747):
Seita.1G003600, Seita.1G005800, Seita.1G012100, Seita.1G013500, Seita.1G015100, Seita.1G015400, Seita.1G025200, Seita.1G029000, Seita.1G029500, Seita.1G032800, Seita.1G034300, Seita.1G034500, Seita.1G039200, Seita.1G044400, Seita.1G047100, Seita.1G050200, Seita.1G059400, Seita.1G065600, Seita.1G066100, Seita.1G067800, Seita.1G077000, Seita.1G079300, Seita.1G079400, Seita.1G081600, Seita.1G096700,
Seita.1G099400, Seita.1G101800, Seita.1G109100, Seita.1G113000, Seita.1G131600, Seita.1G132800, Seita.1G134600, Seita.1G138600, Seita.1G152400, Seita.1G159400, Seita.1G164500, Seita.1G171500, Seita.1G176900, Seita.1G178300, Seita.1G179000, Seita.1G181200, Seita.1G181300, Seita.1G192600, Seita.1G192700, Seita.1G195000, Seita.1G199000, Seita.1G199100, Seita.1G202900, Seita.1G206500, Seita.1G207400,
Seita.1G209000, Seita.1G209900, Seita.1G210200, Seita.1G216500, Seita.1G219300, Seita.1G229400, Seita.1G231400, Seita.1G234800, Seita.1G237300, Seita.1G238000, Seita.1G246300, Seita.1G250100, Seita.1G255300, Seita.1G264900, Seita.1G270700, Seita.1G271200, Seita.1G273100, Seita.1G282700, Seita.1G288300, Seita.1G289100, Seita.1G289700, Seita.1G296500, Seita.1G300200, Seita.1G301500, Seita.1G305100,
Seita.1G305200, Seita.1G325100, Seita.1G329600, Seita.1G330700, Seita.1G331100, Seita.1G333200, Seita.1G334500, Seita.1G335400, Seita.1G335900, Seita.1G339000, Seita.1G339400, Seita.1G353500, Seita.1G355500, Seita.1G359800, Seita.1G360500, Seita.1G366400, Seita.1G372200, Seita.1G372400, Seita.1G376600, Seita.1G378600, Seita.2G002700, Seita.2G003400, Seita.2G027000, Seita.2G038000, Seita.2G044600,
Seita.2G045100, Seita.2G045200, Seita.2G046700, Seita.2G066800, Seita.2G071200, Seita.2G075500, Seita.2G076100, Seita.2G077100, Seita.2G080900, Seita.2G086400, Seita.2G087300, Seita.2G090800, Seita.2G096000, Seita.2G101200, Seita.2G103400, Seita.2G111400, Seita.2G111600, Seita.2G113500, Seita.2G124400, Seita.2G131300, Seita.2G133000, Seita.2G138000, Seita.2G138400, Seita.2G146800, Seita.2G150400,
Seita.2G152500, Seita.2G156000, Seita.2G163700, Seita.2G170300, Seita.2G174600, Seita.2G177500, Seita.2G189200, Seita.2G189300, Seita.2G194200, Seita.2G198200, Seita.2G209100, Seita.2G215500, Seita.2G221700, Seita.2G222000, Seita.2G222200, Seita.2G223300, Seita.2G225800, Seita.2G234600, Seita.2G235300, Seita.2G240800, Seita.2G240900, Seita.2G244900, Seita.2G246100, Seita.2G247000, Seita.2G247100,
Seita.2G252900, Seita.2G256300, Seita.2G259200, Seita.2G263200, Seita.2G267800, Seita.2G282400, Seita.2G294300, Seita.2G300300, Seita.2G312600, Seita.2G313800, Seita.2G318600, Seita.2G318900, Seita.2G320700, Seita.2G331700, Seita.2G341100, Seita.2G350900, Seita.2G352200, Seita.2G355000, Seita.2G356300, Seita.2G371900, Seita.2G380900, Seita.2G381100, Seita.2G385000, Seita.2G387000, Seita.2G389400,
Seita.2G389900, Seita.2G392000, Seita.2G395100, Seita.2G396600, Seita.2G398400, Seita.2G417300, Seita.2G417400, Seita.2G419300, Seita.2G421300, Seita.2G421400, Seita.2G423800, Seita.2G426300, Seita.2G439800, Seita.3G004600, Seita.3G004700, Seita.3G019000, Seita.3G019100, Seita.3G043500, Seita.3G050000, Seita.3G050100, Seita.3G051500, Seita.3G053400, Seita.3G053600, Seita.3G057700, Seita.3G063000,
Seita.3G063400, Seita.3G067500, Seita.3G082200, Seita.3G083300, Seita.3G085400, Seita.3G096900, Seita.3G099500, Seita.3G105500, Seita.3G105600, Seita.3G108300, Seita.3G108400, Seita.3G108500, Seita.3G109300, Seita.3G110800, Seita.3G112300, Seita.3G116400, Seita.3G117700, Seita.3G117900, Seita.3G123200, Seita.3G124800, Seita.3G126900, Seita.3G136800, Seita.3G138800, Seita.3G150900, Seita.3G152900,
Seita.3G154000, Seita.3G154900, Seita.3G156600, Seita.3G156700, Seita.3G168800, Seita.3G169000, Seita.3G170000, Seita.3G176300, Seita.3G177900, Seita.3G180900, Seita.3G184200, Seita.3G192900, Seita.3G199600, Seita.3G202200, Seita.3G207800, Seita.3G211900, Seita.3G220500, Seita.3G222900, Seita.3G224600, Seita.3G228300, Seita.3G232300, Seita.3G232400, Seita.3G239200, Seita.3G243500, Seita.3G246500,
Seita.3G251600, Seita.3G253300, Seita.3G257000, Seita.3G257900, Seita.3G260400, Seita.3G272000, Seita.3G275000, Seita.3G277900, Seita.3G280200, Seita.3G281900, Seita.3G283200, Seita.3G288200, Seita.3G299600, Seita.3G302400, Seita.3G303000, Seita.3G305000, Seita.3G306200, Seita.3G309600, Seita.3G313100, Seita.3G315900, Seita.3G318600, Seita.3G318700, Seita.3G319700, Seita.3G322400, Seita.3G322500,
Seita.3G323000, Seita.3G328600, Seita.3G330300, Seita.3G331200, Seita.3G337900, Seita.3G339200, Seita.3G340700, Seita.3G347100, Seita.3G351600, Seita.3G356300, Seita.3G357800, Seita.3G357900, Seita.3G360400, Seita.3G366000, Seita.3G369900, Seita.3G375800, Seita.3G376100, Seita.3G384100, Seita.3G384800, Seita.3G397200, Seita.3G400700, Seita.3G403000, Seita.4G001100, Seita.4G001800, Seita.4G003000,
Seita.4G003600, Seita.4G007000, Seita.4G009600, Seita.4G011600, Seita.4G024200, Seita.4G024300, Seita.4G025700, Seita.4G026200, Seita.4G030900, Seita.4G035100, Seita.4G038300, Seita.4G040200, Seita.4G058300, Seita.4G058400, Seita.4G062000, Seita.4G076700, Seita.4G078800, Seita.4G079900, Seita.4G084200, Seita.4G086600, Seita.4G089700, Seita.4G093600, Seita.4G093700, Seita.4G099400, Seita.4G104400,
Seita.4G118800, Seita.4G120100, Seita.4G139900, Seita.4G142500, Seita.4G145600, Seita.4G159300, Seita.4G174900, Seita.4G179900, Seita.4G181700, Seita.4G192300, Seita.4G197600, Seita.4G199700, Seita.4G202700, Seita.4G204000, Seita.4G220700, Seita.4G223800, Seita.4G233500, Seita.4G234100, Seita.4G264100, Seita.4G267700, Seita.4G270200, Seita.4G274700, Seita.4G274900, Seita.4G279300, Seita.4G282100,
Seita.4G287400, Seita.4G288500, Seita.5G001400, Seita.5G001600, Seita.5G007800, Seita.5G017300, Seita.5G026000, Seita.5G026100, Seita.5G032200, Seita.5G033300, Seita.5G042000, Seita.5G048500, Seita.5G056800, Seita.5G061500, Seita.5G066600, Seita.5G073300, Seita.5G079600, Seita.5G083200, Seita.5G083800, Seita.5G089100, Seita.5G091200, Seita.5G096000, Seita.5G102700, Seita.5G111900, Seita.5G112700,
Seita.5G113000, Seita.5G119800, Seita.5G121700, Seita.5G139400, Seita.5G139500, Seita.5G143800, Seita.5G152900, Seita.5G165200, Seita.5G175000, Seita.5G178100, Seita.5G184000, Seita.5G187300, Seita.5G190900, Seita.5G193300, Seita.5G193400, Seita.5G194800, Seita.5G199900, Seita.5G200400, Seita.5G201900, Seita.5G202100, Seita.5G202500, Seita.5G202700, Seita.5G204600, Seita.5G209300, Seita.5G215800,
Seita.5G216500, Seita.5G221700, Seita.5G222100, Seita.5G226200, Seita.5G232500, Seita.5G241000, Seita.5G245600, Seita.5G247000, Seita.5G253600, Seita.5G263700, Seita.5G266100, Seita.5G266300, Seita.5G270500, Seita.5G273600, Seita.5G274800, Seita.5G289800, Seita.5G310800, Seita.5G326500, Seita.5G327800, Seita.5G328000, Seita.5G330100, Seita.5G333800, Seita.5G334500, Seita.5G352900, Seita.5G355400,
Seita.5G359900, Seita.5G363200, Seita.5G373200, Seita.5G385100, Seita.5G395500, Seita.5G395700, Seita.5G405200, Seita.5G408200, Seita.5G415900, Seita.5G416200, Seita.5G422600, Seita.5G423400, Seita.5G426400, Seita.5G428500, Seita.5G441200, Seita.5G460200, Seita.5G460500, Seita.5G465400, Seita.6G001200, Seita.6G005800, Seita.6G007300, Seita.6G014100, Seita.6G018000, Seita.6G019300, Seita.6G019400,
Seita.6G023200, Seita.6G023800, Seita.6G024700, Seita.6G029400, Seita.6G038100, Seita.6G042200, Seita.6G045400, Seita.6G047400, Seita.6G049400, Seita.6G051800, Seita.6G067500, Seita.6G083800, Seita.6G089200, Seita.6G093700, Seita.6G098500, Seita.6G107900, Seita.6G118000, Seita.6G119800, Seita.6G121500, Seita.6G123300, Seita.6G125500, Seita.6G126100, Seita.6G128700, Seita.6G137000, Seita.6G139700,
Seita.6G143300, Seita.6G151300, Seita.6G154400, Seita.6G155700, Seita.6G156600, Seita.6G156700, Seita.6G167900, Seita.6G169300, Seita.6G170200, Seita.6G176100, Seita.6G181200, Seita.6G185200, Seita.6G185300, Seita.6G212100, Seita.6G216500, Seita.6G225100, Seita.6G231300, Seita.6G235200, Seita.6G236100, Seita.6G236800, Seita.6G246100, Seita.6G253400, Seita.7G012400, Seita.7G017700, Seita.7G020200,
Seita.7G027400, Seita.7G032400, Seita.7G033000, Seita.7G042500, Seita.7G043000, Seita.7G044000, Seita.7G045300, Seita.7G051200, Seita.7G063700, Seita.7G064600, Seita.7G066400, Seita.7G074000, Seita.7G075100, Seita.7G075600, Seita.7G076300, Seita.7G081500, Seita.7G082500, Seita.7G088200, Seita.7G099100, Seita.7G100300, Seita.7G108500, Seita.7G108700, Seita.7G108800, Seita.7G109700, Seita.7G112300,
Seita.7G117600, Seita.7G137600, Seita.7G141900, Seita.7G143700, Seita.7G152300, Seita.7G157400, Seita.7G163800, Seita.7G163900, Seita.7G169800, Seita.7G172000, Seita.7G173800, Seita.7G193900, Seita.7G199400, Seita.7G205000, Seita.7G210400, Seita.7G220700, Seita.7G221600, Seita.7G228600, Seita.7G229300, Seita.7G229400, Seita.7G236900, Seita.7G237000, Seita.7G249400, Seita.7G251900, Seita.7G256400,
Seita.7G265800, Seita.7G268900, Seita.7G272600, Seita.7G272900, Seita.7G280400, Seita.7G285100, Seita.7G286700, Seita.7G291300, Seita.7G294400, Seita.7G294900, Seita.7G303900, Seita.8G003400, Seita.8G004100, Seita.8G006300, Seita.8G011500, Seita.8G014500, Seita.8G016500, Seita.8G016900, Seita.8G036200, Seita.8G038100, Seita.8G039200, Seita.8G041000, Seita.8G042400, Seita.8G042500, Seita.8G043200,
Seita.8G053900, Seita.8G056700, Seita.8G057800, Seita.8G062800, Seita.8G067700, Seita.8G068700, Seita.8G076500, Seita.8G081900, Seita.8G083000, Seita.8G083800, Seita.8G094000, Seita.8G094700, Seita.8G094800, Seita.8G095000, Seita.8G095800, Seita.8G095900, Seita.8G098100, Seita.8G100000, Seita.8G100600, Seita.8G106600, Seita.8G112200, Seita.8G136500, Seita.8G136700, Seita.8G138600, Seita.8G141500,
Seita.8G143400, Seita.8G144500, Seita.8G145700, Seita.8G149600, Seita.8G158300, Seita.8G158900, Seita.8G159200, Seita.8G161100, Seita.8G168600, Seita.8G170200, Seita.8G174700, Seita.8G181800, Seita.8G183500, Seita.8G183600, Seita.8G193600, Seita.8G193700, Seita.8G194300, Seita.8G195400, Seita.8G199600, Seita.8G202000, Seita.8G202100, Seita.8G204500, Seita.8G207300, Seita.8G208000, Seita.8G208500,
Seita.8G211600, Seita.8G213600, Seita.8G216100, Seita.8G239800, Seita.8G244400, Seita.8G244500, Seita.9G007200, Seita.9G010200, Seita.9G014900, Seita.9G022400, Seita.9G022500, Seita.9G040000, Seita.9G041500, Seita.9G045900, Seita.9G046500, Seita.9G046600, Seita.9G050400, Seita.9G059100, Seita.9G059300, Seita.9G062400, Seita.9G067600, Seita.9G068500, Seita.9G073700, Seita.9G079700, Seita.9G084900,
Seita.9G087400, Seita.9G092900, Seita.9G105500, Seita.9G108900, Seita.9G117800, Seita.9G120000, Seita.9G130900, Seita.9G131700, Seita.9G136400, Seita.9G137100, Seita.9G146100, Seita.9G157800, Seita.9G159700, Seita.9G161200, Seita.9G172100, Seita.9G175500, Seita.9G178800, Seita.9G183100, Seita.9G193000, Seita.9G196100, Seita.9G196200, Seita.9G197100, Seita.9G207800, Seita.9G207900, Seita.9G219900,
Seita.9G220400, Seita.9G222100, Seita.9G222200, Seita.9G222500, Seita.9G233700, Seita.9G238100, Seita.9G250400, Seita.9G253700, Seita.9G258600, Seita.9G272800, Seita.9G275900, Seita.9G280500, Seita.9G286800, Seita.9G287900, Seita.9G292500, Seita.9G295400, Seita.9G296500, Seita.9G302600, Seita.9G305600, Seita.9G307100, Seita.9G310400, Seita.9G312300, Seita.9G313300, Seita.9G314900, Seita.9G326700,
Seita.9G330400, Seita.9G336600, Seita.9G349200, Seita.9G365300, Seita.9G373600, Seita.9G389000, Seita.9G399000, Seita.9G401800, Seita.9G402000, Seita.9G403300, Seita.9G419500, Seita.9G420200, Seita.9G432600, Seita.9G433900, Seita.9G436200, Seita.9G437800, Seita.9G439600, Seita.9G440400, Seita.9G440800, Seita.9G442100, Seita.9G453100, Seita.9G470100, Seita.9G473600, Seita.9G484800, Seita.9G485100,
Seita.9G489100, Seita.9G491800, Seita.9G495700, Seita.9G498600, Seita.9G508100, Seita.9G513900, Seita.9G519600, Seita.9G525700, Seita.9G536800, Seita.9G542000, Seita.9G546900, Seita.9G550800, Seita.9G553300, Seita.9G562700, Seita.9G568400, Seita.9G571500, Seita.J001000, Seita.J004100, Seita.J005000, Seita.J005700, Seita.J026600, Seita.J031100

Regulon: Seita.1G319500 targets
